One subsystem of EMBL GEMs Siphonobacter aquaeclarae DSM 21668, a genome-scale metabolic model of Siphonobacter aquaeclarae DSM 21668: 101 reactions and 54 genes.
The model file names no subsystems; reactions are grouped by the subsystem or pathway that their identifiers have in BiGG, VMH, KEGG or MetaCyc, so a group may be only a fragment of its pathway.

1. Adenylate kinase, EC 2.7.4.3
   AMP + ATP ⇌ 2 ADP  (cytosol)
   Genes: WP_093202447.1

2. Adentylate kinase (GTP), EC 2.7.4.4
   AMP + GTP ⇌ ADP + GDP  (cytosol)
   Genes: WP_093202447.1

3. AMP nucleosidase, EC 3.2.2.4
   AMP + H2O → Adenine + Alpha-D-Ribose 5-phosphate  (cytosol)
   Genes: WP_093199423.1

4. Adenine deaminase, EC 3.5.4.2
   Adenine + H+ + H2O → Hypoxanthine + Ammonium  (cytosol)
   Genes: WP_093201943.1

5. Hypoxanthine dehydrogenase, EC 1.17.1.4
   H2O + Hypoxanthine + Nicotinamide adenine dinucleotide → H+ + Nicotinamide adenine dinucleotide - reduced + Xanthine  (cytosol)
   Genes: WP_093198821.1 or WP_093199204.1 or WP_093203341.1

6. Purine-nucleoside phosphorylase (Xanthosine), EC 2.4.2.1
   Phosphate + Xanthosine ⇌ Alpha-D-Ribose 1-phosphate + Xanthine  (cytosol)
   Genes: WP_093198324.1

7. Purine-nucleoside phosphorylase (Adenosine), EC 2.4.2.1
   Adenosine + Phosphate ⇌ Adenine + Alpha-D-Ribose 1-phosphate  (cytosol)
   Genes: WP_093198324.1

8. Purine-nucleoside phosphorylase (Deoxyadenosine), EC 2.4.2.1
   Deoxyadenosine + Phosphate ⇌ 2-Deoxy-D-ribose 1-phosphate + Adenine  (cytosol)
   Genes: WP_093198324.1

9. Deoxyuridine phosphorylase, EC 2.4.2.4
   Deoxyuridine + Phosphate ⇌ 2-Deoxy-D-ribose 1-phosphate + Uracil  (cytosol)
   Genes: WP_093198324.1

10. Purine-nucleoside phosphorylase (Deoxyguanosine), EC 2.4.2.4
   Deoxyguanosine + Phosphate ⇌ 2-Deoxy-D-ribose 1-phosphate + Guanine  (cytosol)
   Genes: WP_093198324.1

11. Purine-nucleoside phosphorylase (Deoxyinosine), EC 2.4.2.4
   Deoxyinosine + Phosphate ⇌ 2-Deoxy-D-ribose 1-phosphate + Hypoxanthine  (cytosol)
   Genes: WP_093198324.1

12. Thymidine phosphorylase, EC 2.4.2.4
   Phosphate + Thymidine ⇌ 2-Deoxy-D-ribose 1-phosphate + Thymine  (cytosol)

13. Hypoxanthine phosphoribosyltransferase (Hypoxanthine), EC 2.4.2.8
   Hypoxanthine + 5-Phospho-alpha-D-ribose 1-diphosphate → IMP + Diphosphate  (cytosol)
   Genes: WP_093206094.1

14. 5'-nucleotidase (IMP), EC 3.1.3.5
   H2O + IMP → Inosine + Phosphate  (cytosol)
   Genes: WP_093203907.1

15. Purine-nucleoside phosphorylase (Inosine), EC 2.4.2.15
   Inosine + Phosphate ⇌ Hypoxanthine + Alpha-D-Ribose 1-phosphate  (cytosol)
   Genes: WP_093198324.1

16. Purine-nucleoside phosphorylase (Guanosine), EC 2.4.2.15
   Guanosine + Phosphate ⇌ Guanine + Alpha-D-Ribose 1-phosphate  (cytosol)
   Genes: WP_093198324.1

17. Guanine deaminase, EC 3.5.4.3
   Guanine + H+ + H2O → Ammonium + Xanthine  (cytosol)
   Genes: WP_093199218.1 or WP_093202623.1

18. Xanthine dehydrogenase, EC 1.17.1.4
   H2O + Nicotinamide adenine dinucleotide + Xanthine → H+ + Nicotinamide adenine dinucleotide - reduced + Urate  (cytosol)
   Genes: WP_093198821.1 or WP_093199204.1 or WP_093203341.1

19. Guanine phosphoribosyltransferase, EC 2.4.2.8
   Guanine + 5-Phospho-alpha-D-ribose 1-diphosphate → GMP + Diphosphate  (cytosol)
   Genes: WP_093206094.1

20. Guanylate kinase (GMP:ATP), EC 2.7.4.8
   ATP + GMP ⇌ ADP + GDP  (cytosol)
   Genes: WP_093207959.1

21. 5'-nucleotidase (GMP), EC 3.1.3.5
   GMP + H2O → Guanosine + Phosphate  (cytosol)
   Genes: WP_093203907.1

22. Pyrimidine-nucleoside phosphorylase (uracil), EC 2.4.2.3
   Phosphate + Uridine ⇌ Alpha-D-Ribose 1-phosphate + Uracil  (cytosol)
   Genes: WP_093203150.1

23. Pyrimidine oxygenase
   H+ + Nicotinamide adenine dinucleotide - reduced + O2 + Uracil → Nicotinamide adenine dinucleotide + Ureidoacrylate peracid  (cytosol)

24. Peroxyureidoacrylate hydrolase, EC 3.5.1.110
   H2O + Ureidoacrylate peracid → Carbamate + H+ + Peroxyaminoacrylate  (cytosol)
   Genes: WP_093198140.1 or WP_093208313.1

25. Carbamate deaminase, EC 4.2.1.104
   Carbamate + 2 H+ → CO2 + Ammonium  (cytosol)
   Genes: none (spontaneous)

26. Peroxyaminoacrylate reductase
   Nicotinamide adenine dinucleotide - reduced + Peroxyaminoacrylate → 3-Aminoacrylate + H2O + Nicotinamide adenine dinucleotide  (cytosol)
   Genes: WP_093202321.1

27. 3-aminoacrylate hydrolase, EC 3.5.1.-
   3-Aminoacrylate + H+ + H2O → Malonate semialdehyde + Ammonium  (cytosol)
   Genes: WP_093204881.1

28. Malonic semialdehyde reductase, EC 1.1.1.298
   H+ + Malonate semialdehyde + Nicotinamide adenine dinucleotide phosphate - reduced → 3-Hydroxypropanoate + Nicotinamide adenine dinucleotide phosphate  (cytosol)
   Genes: WP_093203379.1

29. Uracil phosphoribosyltransferase, EC 2.4.2.9
   5-Phospho-alpha-D-ribose 1-diphosphate + Uracil → Diphosphate + UMP  (cytosol)
   Genes: WP_093203121.1 or WP_093207818.1 or WP_093207953.1

30. 5'-nucleotidase (UMP), EC 3.1.3.5
   H2O + UMP → Phosphate + Uridine  (cytosol)
   Genes: WP_093203907.1 or WP_093207891.1

31. Uridine kinase  ATPUridine, EC 2.7.1.48
   ATP + Uridine → ADP + H+ + UMP  (cytosol)
   Genes: WP_093208002.1

32. UMP kinase, EC 2.7.4.4
   ATP + UMP ⇌ ADP + UDP  (cytosol)
   Genes: WP_093201811.1 or WP_093201941.1 or WP_093204915.1

33. Uridine kinase (GTP:Uridine), EC 2.7.1.48
   GTP + Uridine → GDP + H+ + UMP  (cytosol)
   Genes: WP_093208002.1

34. Ap4A synthetase, EC 2.7.7
   2 ATP + H+ → P1,P4-Bis(5'-adenosyl) tetraphosphate + Diphosphate  (cytosol)
   Genes: WP_093199599.1

35. Ap4A hydrolase, EC 3.6.1.41
   P1,P4-Bis(5'-adenosyl) tetraphosphate + H2O → 2 ADP + 2 H+  (cytosol)

36. ATP amine hydrolysis (spontaneous), EC 3.5.4.18
   ATP + H+ + H2O → ITP + Ammonium  (cytosol)
   Genes: none (spontaneous)

37. Adentylate kinase (ITP)
   AMP + ITP ⇌ ADP + IDP  (cytosol)
   Genes: WP_093202447.1

38. Nucleoside-triphosphatase (ITP), EC 3.6.1.5
   H2O + ITP → H+ + IDP + Phosphate  (cytosol)
   Genes: WP_093208252.1

39. Nucleoside triphosphate pyrophosphorylase (itp), EC 3.6.1.8
   H2O + ITP → H+ + IMP + Diphosphate  (cytosol)
   Genes: WP_093208185.1

40. Cytosine deaminase, EC 3.5.4.1
   Cytosine + H+ + H2O → Ammonium + Uracil  (cytosol)
   Genes: WP_093203223.1 or WP_093208060.1

41. Cytidylate kinase (CMP), EC 2.7.4.25
   ATP + CMP ⇌ ADP + CDP  (cytosol)
   Genes: WP_093201811.1 or WP_093201941.1

42. Nucleoside-diphosphate kinase (ATP:CDP), EC 2.7.4.6
   ATP + CDP ⇌ ADP + CTP  (cytosol)
   Genes: WP_093201042.1

43. Nucleoside-triphosphatase (CTP), EC 3.6.1.5
   CTP + H2O → CDP + H+ + Phosphate  (cytosol)
   Genes: WP_093208252.1

44. Pyruvate kinase(4), EC 2.7.1.40
   CDP + H+ + Phosphoenolpyruvate → CTP + Pyruvate  (cytosol)
   Genes: WP_093205708.1

45. Nucleoside triphosphate pyrophosphorylase (ctp), EC 3.6.1.8
   CTP + H2O → CMP + H+ + Diphosphate  (cytosol)
   Genes: WP_093201275.1 or WP_093207843.1 or WP_093208185.1

46. Ribonucleoside triphosphate reductase  CTP, EC 1.17.4.2
   CTP + Reduced thioredoxin → DCTP + H2O + Oxidized thioredoxin  (cytosol)
   Genes: WP_093200736.1

47. Nucleoside-diphosphate kinase (ATP:dCDP), EC 2.7.4.6
   ATP + DCDP ⇌ ADP + DCTP  (cytosol)
   Genes: WP_093201042.1

48. Nucleoside triphosphate pyrophosphorylase (dctp), EC 3.6.1.65
   DCTP + H2O → DCMP + H+ + Diphosphate  (cytosol)
   Genes: WP_093201275.1 or WP_093207843.1 or WP_093208185.1

49. Cytidylate kinase (dCMP), EC 2.7.4.25
   ATP + DCMP ⇌ ADP + DCDP  (cytosol)
   Genes: WP_093201941.1

50. 5'-nucleotidase (dCMP), EC 3.1.3.89
   DCMP + H2O → Deoxycytidine + Phosphate  (cytosol)
   Genes: WP_093203907.1

51. Deoxycytidine deaminase, EC 3.5.4.5
   Deoxycytidine + H+ + H2O → Deoxyuridine + Ammonium  (cytosol)
   Genes: WP_093208676.1

52. Deoxyuridine kinase (ATP:Deoxyuridine), EC 2.7.1.21
   ATP + Deoxyuridine → ADP + DUMP + H+  (cytosol)
   Genes: WP_093207267.1

53. 5'-nucleotidase (dUMP), EC 3.1.3.89
   DUMP + H2O → Deoxyuridine + Phosphate  (cytosol)
   Genes: WP_093203907.1 or WP_093207891.1

54. Thymidylate synthase, EC 2.1.1.45
   DUMP + 5,10-Methylenetetrahydrofolate → 7,8-Dihydrofolate + DTMP  (cytosol)
   Genes: WP_093204371.1 or WP_093207657.1

55. DTMP kinase, EC 2.7.4.9
   ATP + DTMP ⇌ ADP + DTDP  (cytosol)

56. Nucleoside-diphosphate kinase (ATP:dTDP), EC 2.7.4.6
   ATP + DTDP ⇌ ADP + DTTP  (cytosol)
   Genes: WP_093201042.1

57. Nucleoside triphosphate pyrophosphorylase (dttp), EC 3.6.1.19
   DTTP + H2O → DTMP + H+ + Diphosphate  (cytosol)
   Genes: WP_093208185.1

58. 5'-nucleotidase (dTMP), EC 3.1.3.89
   DTMP + H2O → Phosphate + Thymidine  (cytosol)
   Genes: WP_093203907.1 or WP_093207891.1

59. Thymidine kinase (ATP:thymidine), EC 2.7.1.21
   ATP + Thymidine → ADP + DTMP + H+  (cytosol)
   Genes: WP_093207267.1

60. Uridylate kinase (dUMP), EC 2.7.4.9
   ATP + DUMP ⇌ ADP + DUDP  (cytosol)
   Genes: WP_093201941.1 or WP_093204915.1

61. Nucleoside-diphosphate kinase (ATP:dUDP), EC 2.7.4.6
   ATP + DUDP ⇌ ADP + DUTP  (cytosol)
   Genes: WP_093201042.1

62. DUTP diphosphatase, EC 3.6.1.23
   DUTP + H2O → DUMP + H+ + Diphosphate  (cytosol)
   Genes: WP_093208185.1

63. Ribonucleoside-triphosphate reductase (CTP) (flavodoxin)
   CTP + Flavodoxin (reduced) - obsolete → DCTP + H2O + Flavodoxin (oxidized) - obsolete  (cytosol)

64. Ribonucleoside-diphosphate reductase (CDP), EC 1.17.4.1
   CDP + Reduced thioredoxin → DCDP + H2O + Oxidized thioredoxin  (cytosol)
   Genes: WP_093200848.1 or WP_093204012.1 or (WP_093200009.1 and WP_093200273.1) or (WP_093200009.1 and WP_093200273.1 and WP_093200736.1)

65. Diguanylate cyclase
   2 GTP → 2 Diphosphate + Cyclic diguanosine monophosphate  (cytosol)
   Genes: WP_093199747.1 or WP_093203353.1 or WP_093207941.1 or WP_093208156.1

66. GTP amine hydrolysis (spontaneous)
   GTP + H+ + H2O → Ammonium + XTP  (cytosol)
   Genes: none (spontaneous)

67. Nucleoside triphosphate pyrophosphorylase (xtp), EC 3.6.1.66
   H2O + XTP → H+ + Diphosphate + Xanthosine 5'-phosphate  (cytosol)
   Genes: WP_093199845.1

68. 5'-nucleotidase (XMP), EC 3.1.3.5
   H2O + Xanthosine 5'-phosphate → Phosphate + Xanthosine  (cytosol)
   Genes: WP_093203907.1

69. Linear diguanylate phosphodiesterase
   H2O + 5-Phosphoguanylyl(3->5)guanosine → 2 GMP + H+  (cytosol)

70. Nucleoside-diphosphate kinase (ATP:GDP), EC 2.7.4.6
   ATP + GDP ⇌ ADP + GTP  (cytosol)
   Genes: WP_093201042.1

71. Nucleoside-diphosphate kinase (ATP:UDP), EC 2.7.4.6
   ATP + UDP ⇌ ADP + UTP  (cytosol)
   Genes: WP_093201042.1

72. Nucleoside triphosphate pyrophosphorylase (utp), EC 3.6.1.8
   H2O + UTP → H+ + Diphosphate + UMP  (cytosol)
   Genes: WP_093208185.1

73. Ribonucleoside triphosphate reductase  UTP, EC 1.17.4.2
   Reduced thioredoxin + UTP → DUTP + H2O + Oxidized thioredoxin  (cytosol)
   Genes: WP_093200736.1

74. Nicotinate-nucleotide adenylyltransferase, EC 2.7.7.18
   ATP + H+ + Nicotinate D-ribonucleotide ⇌ Deamino-NAD+ + Diphosphate  (cytosol)
   Genes: WP_093199935.1

75. 5'-nucleotidase (CMP), EC 3.1.3.91
   CMP + H2O → Cytidine + Phosphate  (cytosol)
   Genes: WP_093203907.1

76. Cytidine deaminase, EC 3.5.4.5
   Cytidine + H+ + H2O → Ammonium + Uridine  (cytosol)
   Genes: WP_093208676.1

77. ATP:cytidine 5'-phosphotransferase, EC 2.7.1.48
   ATP + Cytidine → ADP + CMP + H+  (cytosol)
   Genes: WP_093208002.1

78. Cytidine kinase (GTP), EC 2.7.1.48
   Cytidine + GTP → CMP + GDP + H+  (cytosol)
   Genes: WP_093208002.1

79. 5'-nucleotidase (AMP), EC 3.1.3.5
   AMP + H2O → Adenosine + Phosphate  (cytosol)
   Genes: WP_093203907.1

80. Adenosine kinase, EC 2.7.1.74
   Adenosine + ATP → ADP + AMP + H+  (cytosol)
   Genes: WP_093202447.1 or WP_093203899.1 or WP_093207696.1

81. Nucleoside-triphosphatase (GTP), EC 3.6.5.6
   GTP + H2O → GDP + H+ + Phosphate  (cytosol)
   Genes: WP_093208252.1

82. Nucleoside triphosphate pyrophosphorylase (gtp), EC 3.6.1.8
   GTP + H2O → GMP + H+ + Diphosphate  (cytosol)
   Genes: WP_093205909.1 or WP_093208185.1

83. Nucleoside triphosphate pyrophosphorylase (atp), EC 3.6.1.8
   ATP + H2O → AMP + H+ + Diphosphate  (cytosol)
   Genes: WP_093208185.1

84. Pyruvate kinase(2), EC 2.7.1.40
   H+ + Phosphoenolpyruvate + UDP → Pyruvate + UTP  (cytosol)
   Genes: WP_093205708.1

85. Pyruvate kinase(3), EC 2.7.1.40
   GDP + H+ + Phosphoenolpyruvate → GTP + Pyruvate  (cytosol)
   Genes: WP_093205708.1

86. Ribonucleoside-diphosphate reductase (ADP), EC 1.17.4.1
   ADP + Reduced thioredoxin → DADP + H2O + Oxidized thioredoxin  (cytosol)
   Genes: WP_093200848.1 or WP_093204012.1 or (WP_093200009.1 and WP_093200273.1) or (WP_093200009.1 and WP_093200273.1 and WP_093200736.1)

87. Deoxyadenylate kinase, EC 2.7.4.3
   ATP + DAMP ⇌ ADP + DADP  (cytosol)
   Genes: WP_093202447.1 or WP_093204381.1

88. Nucleoside-diphosphate kinase (ATP:dADP), EC 2.7.4.6
   ATP + DADP ⇌ ADP + DATP  (cytosol)
   Genes: WP_093201042.1

89. DATP amine hydrolysis (spontaneous)
   DATP + H+ + H2O → DITP + Ammonium  (cytosol)
   Genes: none (spontaneous)

90. Nucleoside triphosphate pyrophosphorylase (ditp), EC 3.6.1.66
   DITP + H2O → DIMP + H+ + Diphosphate  (cytosol)
   Genes: WP_093199845.1 or WP_093208185.1

91. 5'-nucleotidase (dIMP)
   DIMP + H2O → Deoxyinosine + Phosphate  (cytosol)

92. Nucleoside triphosphate pyrophosphorylase (datp), EC 3.6.1.19
   DATP + H2O → DAMP + H+ + Diphosphate  (cytosol)
   Genes: WP_093208185.1

93. 5'-nucleotidase (dAMP), EC 3.1.3.89
   DAMP + H2O → Deoxyadenosine + Phosphate  (cytosol)
   Genes: WP_093203907.1

94. Ribonucleoside-diphosphate reductase (GDP), EC 1.17.4.1
   GDP + Reduced thioredoxin → DGDP + H2O + Oxidized thioredoxin  (cytosol)
   Genes: WP_093200848.1 or WP_093204012.1 or (WP_093200009.1 and WP_093200273.1) or (WP_093200009.1 and WP_093200273.1 and WP_093200736.1)

95. Deoxyguanylate kinase (dGMP:ATP), EC 2.7.4.8
   ATP + DGMP ⇌ ADP + DGDP  (cytosol)
   Genes: WP_093207959.1

96. Nucleoside-diphosphate kinase (ATP:dGDP), EC 2.7.4.6
   ATP + DGDP ⇌ ADP + DGTP  (cytosol)
   Genes: WP_093201042.1

97. Nucleoside triphosphate pyrophosphorylase (dgtp), EC 3.6.1.19
   DGTP + H2O → DGMP + H+ + Diphosphate  (cytosol)
   Genes: WP_093205909.1 or WP_093208185.1

98. 5'-nucleotidase (dGMP), EC 3.1.3.89
   DGMP + H2O → Deoxyguanosine + Phosphate  (cytosol)
   Genes: WP_093203907.1

99. Ribonucleoside-diphosphate reductase (UDP), EC 1.17.4.1
   Reduced thioredoxin + UDP → DUDP + H2O + Oxidized thioredoxin  (cytosol)
   Genes: WP_093200848.1 or WP_093204012.1 or (WP_093200009.1 and WP_093200273.1) or (WP_093200009.1 and WP_093200273.1 and WP_093200736.1)

100. Ribonucleoside triphosphate reductase  ATP, EC 1.17.4.2
   ATP + Reduced thioredoxin → DATP + H2O + Oxidized thioredoxin  (cytosol)
   Genes: WP_093200736.1

101. Ribonucleoside triphosphate reductase  GTP, EC 1.17.4.2
   GTP + Reduced thioredoxin → DGTP + H2O + Oxidized thioredoxin  (cytosol)
   Genes: WP_093200736.1

Genes: WP_093204881.1, WP_093201943.1, WP_093202447.1, WP_093203899.1, WP_093207696.1, WP_093199423.1, WP_093199599.1, WP_093203223.1, WP_093208060.1, WP_093208676.1, WP_093208002.1, WP_093201811.1, WP_093201941.1, WP_093204381.1, WP_093207959.1, WP_093199747.1, WP_093203353.1, WP_093207941.1, WP_093208156.1, WP_093207267.1, WP_093198324.1, WP_093208185.1, WP_093199218.1, WP_093202623.1, WP_093206094.1, WP_093198821.1, WP_093199204.1, WP_093203341.1, WP_093203379.1, WP_093201042.1, WP_093199935.1, WP_093203907.1, WP_093207891.1, WP_093208252.1, WP_093205909.1, WP_093199845.1, WP_093201275.1, WP_093207843.1, WP_093202321.1, WP_093205708.1, WP_093203150.1, WP_093200848.1, WP_093204012.1, WP_093200009.1, WP_093200273.1, WP_093200736.1, WP_093204371.1, WP_093207657.1, WP_093204915.1, WP_093203121.1, WP_093207818.1, WP_093207953.1, WP_093198140.1, WP_093208313.1

Subsystem: Nucleotide Salvage Pathway